Vesicle trafficking > Golgi-ER retrograde trafficking > protein cargo receptor activities
Triticum aestivum, MapMan bin assignment (PLAZA 5.0)

Identifier: 22.2.2
Parent bin: Vesicle trafficking > Golgi-ER retrograde trafficking
Child terms with annotated genes: Vesicle trafficking > Golgi-ER retrograde trafficking > protein cargo receptor activities > cargo receptor (ERV-A) (12); Vesicle trafficking > Golgi-ER retrograde trafficking > protein cargo receptor activities > cargo receptor (ERV-B) (3); Vesicle trafficking > Golgi-ER retrograde trafficking > protein cargo receptor activities > cargo receptor (PDI-C) (3); Vesicle trafficking > Golgi-ER retrograde trafficking > protein cargo receptor activities > K/HDEL-signature cargo receptor (ERD2) (5); Vesicle trafficking > Golgi-ER retrograde trafficking > protein cargo receptor activities > membrane protein cargo receptor (RER1) (11)

Vesicle trafficking > Golgi-ER retrograde trafficking > protein cargo receptor activities > cargo receptor (ERV-A) (12):
- LOC123053496 (endoplasmic reticulum-Golgi intermediate compartment protein 3)
- LOC123113565 (endoplasmic reticulum-Golgi intermediate compartment protein 3)
- LOC123097618 (endoplasmic reticulum-Golgi intermediate compartment protein 3)
- LOC123105296 (endoplasmic reticulum-Golgi intermediate compartment protein 3)
- LOC123182422 (endoplasmic reticulum-Golgi intermediate compartment protein 3)
- LOC123092281 (endoplasmic reticulum-Golgi intermediate compartment protein 3)
- LOC123060544 (endoplasmic reticulum-Golgi intermediate compartment protein 3)
- LOC123189402 (endoplasmic reticulum-Golgi intermediate compartment protein 3)
- LOC123045638 (endoplasmic reticulum-Golgi intermediate compartment protein 3)
- LOC123137561 (endoplasmic reticulum-Golgi intermediate compartment protein 3)
- LOC123123094 (endoplasmic reticulum-Golgi intermediate compartment protein 3)
- LOC123085724 (endoplasmic reticulum-Golgi intermediate compartment protein 3)

Vesicle trafficking > Golgi-ER retrograde trafficking > protein cargo receptor activities > cargo receptor (ERV-B) (3):
LOC123105296 LOC123113565 LOC123123094

Vesicle trafficking > Golgi-ER retrograde trafficking > protein cargo receptor activities > cargo receptor (PDI-C) (3):
LOC100682436 LOC123044653 LOC123188409

Vesicle trafficking > Golgi-ER retrograde trafficking > protein cargo receptor activities > K/HDEL-signature cargo receptor (ERD2) (5):
LOC123064056, LOC123087653, LOC123117719, LOC123123768, LOC123141462

Vesicle trafficking > Golgi-ER retrograde trafficking > protein cargo receptor activities > membrane protein cargo receptor (RER1) (11):
- LOC123068140 (protein RER1B)
- LOC123148544 (protein RER1A)
- LOC123156565 (protein RER1A)
- LOC123164452 (protein RER1A)
- LOC123172499 (protein RER1B)
- TraesCS2A03G0279600
- TraesCS2B03G1410900
- TraesCS7A03G0721200
- TraesCS7B03G0522900
- TraesCS7D03G0668100
- TraesCSU03G0141100
